EMBL GEMs Desulfosporosinus acidiphilus SJ4: Glycerophospholipid metabolism
Organism: Desulfosporosinus acidiphilus SJ4
123 reactions and 15 genes.
The model file names no subsystems; reactions are grouped by the subsystem or pathway that their identifiers have in BiGG, VMH, KEGG or MetaCyc, so a group may be only a fragment of its pathway.

1. 2-acyl-glycerophospho-ethanolamine acyltransferase (n-C16:0), EC 2.3.1.40
   2-Acyl-sn-glycero-3-phosphoethanolamine (n-C16:0) + ATP + Hexadecanoate (n-C16:0) => AMP + Phosphatidylethanolamine (dihexadecanoyl, n-C16:0) + Diphosphate  (cytosol)
   Genes: WP_014826605.1

2. 2-acyl-glycerophospho-ethanolamine acyltransferase (n-C18:0), EC 2.3.1.40
   2-Acyl-sn-glycero-3-phosphoethanolamine (n-C18:0) + ATP + Octadecanoate (n-C18:0) => AMP + Phosphatidylethanolamine (dioctadecanoyl, n-C18:0) + Diphosphate  (cytosol)
   Genes: WP_014826605.1

3. Acyl-(acyl carrier protein):phosphate acyltransferase (C12:0)
   Dodecanoyl-ACP (n-C12:0ACP) + H+ + Phosphate => Acyl carrier protein + Dodecanoly-phosphate (n-C12:0)  (cytosol)
   Genes: WP_014828528.1

4. Acyl-phosphate:glycerol-3-phosphate acyltransferase (C12:0)
   Dodecanoly-phosphate (n-C12:0) + Glycerol 3-phosphate => 1-dodecanoyl-sn-glycerol 3-phosphate + H+ + Phosphate  (cytosol)
   Genes: WP_014826819.1

5. 1-tetradecanoyl-sn-glycerol 3-phosphate O-acyltransferase (n-C12:0), EC 2.3.1.51
   1-dodecanoyl-sn-glycerol 3-phosphate + Dodecanoyl-ACP (n-C12:0ACP) => Acyl carrier protein + 1,2-didodecanoyl-sn-glycerol 3-phosphate  (cytosol)
   Genes: WP_014826716.1

6. CDP-diacylglycerol synthetase (n-C12:0), EC 2.7.7.41
   CTP + H+ + 1,2-didodecanoyl-sn-glycerol 3-phosphate => CDP-1,2-didodecanoylglycerol + Diphosphate  (cytosol)
   Genes: WP_014828411.1 or WP_014828423.1

7. Phosphatidylglycerol synthase (n-C12:0), EC 2.7.8.5
   CDP-1,2-didodecanoylglycerol + Glycerol 3-phosphate => CMP + H+ + Phosphatidylglycerophosphate (didodecanoyl, n-C12:0)  (cytosol)
   Genes: WP_014828107.1

8. Phosphatidylglycerol phosphate phosphatase (n-C14:0), EC 3.1.3.27
   H2O + Phosphatidylglycerophosphate (didodecanoyl, n-C12:0) => Phosphatidylglycerol (didodecanoyl, n-C12:0) + Phosphate  (cytosol)

9. Phosphatidylserine syntase (n-C12:0), EC 2.7.8.8
   CDP-1,2-didodecanoylglycerol + L-Serine => CMP + H+ + Phosphatidylserine (didodecanoyl, n-C12:0)  (cytosol)
   Genes: WP_014828018.1

10. Phosphatidylserine decarboxylase (n-C12:0), EC 4.1.1.65
   H+ + Phosphatidylserine (didodecanoyl, n-C12:0) => CO2 + Phosphatidylethanolamine (didodecanoyl, n-C12:0)  (cytosol)
   Genes: WP_014826687.1

11. Phosphatidate phosphatase (n-C12:0)
   H2O + 1,2-didodecanoyl-sn-glycerol 3-phosphate => 1,2-Diacyl-sn-glycerol (didodecanoyl, n-C12:0) + Phosphate  (cytosol)

12. Diacylglycerol kinase (n-C12:0)
   1,2-Diacyl-sn-glycerol (didodecanoyl, n-C12:0) + ATP => ADP + H+ + 1,2-didodecanoyl-sn-glycerol 3-phosphate  (cytosol)
   Genes: WP_014828851.1 or WP_049804128.1

13. Acyl-(acyl carrier protein):phosphate acyltransferase (C14:0)
   H+ + Myristoyl-ACP (n-C14:0ACP) + Phosphate => Acyl carrier protein + Tetradecanoyl-phosphate (n-C14:0)  (cytosol)
   Genes: WP_014828528.1

14. Acyl-phosphate:glycerol-3-phosphate acyltransferase (C14:0)
   Glycerol 3-phosphate + Tetradecanoyl-phosphate (n-C14:0) => 1-tetradecanoyl-sn-glycerol 3-phosphate + H+ + Phosphate  (cytosol)
   Genes: WP_014826819.1

15. 1-tetradecanoyl-sn-glycerol 3-phosphate O-acyltransferase (n-C14:0), EC 2.3.1.51
   1-tetradecanoyl-sn-glycerol 3-phosphate + Myristoyl-ACP (n-C14:0ACP) => Acyl carrier protein + 1,2-ditetradecanoyl-sn-glycerol 3-phosphate  (cytosol)
   Genes: WP_014826716.1

16. CDP-diacylglycerol synthetase (n-C14:0), EC 2.7.7.41
   CTP + H+ + 1,2-ditetradecanoyl-sn-glycerol 3-phosphate => CDP-1,2-ditetradecanoylglycerol + Diphosphate  (cytosol)
   Genes: WP_014828411.1 or WP_014828423.1

17. Phosphatidylglycerol synthase (n-C14:0)
   CDP-1,2-ditetradecanoylglycerol + Glycerol 3-phosphate => CMP + H+ + Phosphatidylglycerophosphate (ditetradecanoyl, n-C14:0)  (cytosol)
   Genes: WP_014828107.1

18. Phosphatidylglycerol phosphate phosphatase (n-C14:0)
   H2O + Phosphatidylglycerophosphate (ditetradecanoyl, n-C14:0) => Phosphatidylglycerol (ditetradecanoyl, n-C14:0) + Phosphate  (cytosol)

19. Phosphatidylserine syntase (n-C14:0)
   CDP-1,2-ditetradecanoylglycerol + L-Serine => CMP + H+ + Phosphatidylserine (ditetradecanoyl, n-C14:0)  (cytosol)
   Genes: WP_014828018.1

20. Phosphatidylserine decarboxylase (n-C14:0)
   H+ + Phosphatidylserine (ditetradecanoyl, n-C14:0) => CO2 + Phosphatidylethanolamine (ditetradecanoyl, n-C14:0)  (cytosol)
   Genes: WP_014826687.1

21. Phosphatidate phosphatase (n-C14:0)
   H2O + 1,2-ditetradecanoyl-sn-glycerol 3-phosphate => 1,2-Diacyl-sn-glycerol (ditetradecanoyl, n-C14:0) + Phosphate  (cytosol)

22. Diacylglycerol kinase (n-C14:0)
   1,2-Diacyl-sn-glycerol (ditetradecanoyl, n-C14:0) + ATP => ADP + H+ + 1,2-ditetradecanoyl-sn-glycerol 3-phosphate  (cytosol)
   Genes: WP_014828851.1 or WP_049804128.1

23. Acyl-(acyl carrier protein):phosphate acyltransferase (C14:1)
   H+ + Phosphate + Cis-tetradec-7-enoyl-[acyl-carrier protein] (n-C14:1) => Acyl carrier protein + Tetradecanoyl-phosphate (n-C14:1)  (cytosol)
   Genes: WP_014828528.1

24. Acyl-phosphate:glycerol-3-phosphate acyltransferase (C14:1)
   Glycerol 3-phosphate + Tetradecanoyl-phosphate (n-C14:1) => 1-tetradec-7-enoyl-sn-glycerol 3-phosphate + H+ + Phosphate  (cytosol)
   Genes: WP_014826819.1

25. 1-tetradec-7-enoyl-sn-glycerol 3-phosphate O-acyltransferase (n-C14:1), EC 2.3.1.51
   1-tetradec-7-enoyl-sn-glycerol 3-phosphate + Cis-tetradec-7-enoyl-[acyl-carrier protein] (n-C14:1) => Acyl carrier protein + 1,2-ditetradec-7-enoyl-sn-glycerol 3-phosphate  (cytosol)

26. CDP-diacylglycerol synthetase (n-C14:1), EC 2.7.7.41
   CTP + H+ + 1,2-ditetradec-7-enoyl-sn-glycerol 3-phosphate => CDP-1,2-ditetradec-7-enoylglycerol + Diphosphate  (cytosol)
   Genes: WP_014828423.1

27. CDP-Diacylglycerol pyrophostatase (n-C14:1), EC 3.6.1.26
   CDP-1,2-ditetradec-7-enoylglycerol + H2O => CMP + 2 H+ + 1,2-ditetradec-7-enoyl-sn-glycerol 3-phosphate  (cytosol)

28. Acylphosphatase (C14:1)
   H2O + Tetradecanoyl-phosphate (n-C14:1) => 2 H+ + Phosphate + Tetradecenoate (n-C14:1)  (cytosol)

29. 2-acyl-glycerophospho-ethanolamine acyltransferase (n-C14:1)
   2-Acyl-sn-glycero-3-phosphoethanolamine (n-C14:1) + ATP + Tetradecenoate (n-C14:1) => AMP + Phosphatidylethanolamine (ditetradec-7-enoyl, n-C14:1) + Diphosphate  (cytosol)
   Genes: WP_014826605.1

30. 2-acyl-glycerophospho-glycerol acyltransferase (n-C14:1)
   2-Acyl-sn-glycero-3-phosphoglycerol (n-C14:1) + ATP + Tetradecenoate (n-C14:1) => AMP + Phosphatidylglycerol (ditetradec-7-enoyl, n-C14:1) + Diphosphate  (cytosol)
   Genes: WP_014826605.1

31. Acyl-(acyl carrier protein):phosphate acyltransferase (C16:0)
   H+ + Palmitoyl-ACP (n-C16:0ACP) + Phosphate => Acyl carrier protein + Hexadecanoyl-phosphate (n-C16:0)  (cytosol)
   Genes: WP_014828528.1

32. Acyl-phosphate:glycerol-3-phosphate acyltransferase (C16:0)
   Glycerol 3-phosphate + Hexadecanoyl-phosphate (n-C16:0) => 1-hexadecanoyl-sn-glycerol 3-phosphate + H+ + Phosphate  (cytosol)
   Genes: WP_014826819.1

33. 1-hexadecanoyl-sn-glycerol 3-phosphate O-acyltransferase (n-C16:0), EC 2.3.1.51
   1-hexadecanoyl-sn-glycerol 3-phosphate + Palmitoyl-ACP (n-C16:0ACP) => Acyl carrier protein + 1,2-dihexadecanoyl-sn-glycerol 3-phosphate  (cytosol)
   Genes: WP_014826716.1 or WP_014826813.1

34. CDP-diacylglycerol synthetase (n-C16:0), EC 2.7.7.41
   CTP + H+ + 1,2-dihexadecanoyl-sn-glycerol 3-phosphate => CDP-1,2-dihexadecanoylglycerol + Diphosphate  (cytosol)
   Genes: WP_014828411.1 or WP_014828423.1

35. Phosphatidylglycerol synthase (n-C16:0), EC 2.7.8.5
   CDP-1,2-dihexadecanoylglycerol + Glycerol 3-phosphate => CMP + H+ + Phosphatidylglycerophosphate (dihexadecanoyl, n-C16:0)  (cytosol)
   Genes: WP_014828107.1

36. Phosphatidylglycerol phosphate phosphatase (n-C16:0), EC 3.1.3.27
   H2O + Phosphatidylglycerophosphate (dihexadecanoyl, n-C16:0) => Phosphatidylglycerol (dihexadecanoyl, n-C16:0) + Phosphate  (cytosol)

37. Phosphatidylserine syntase (n-C16:0), EC 2.7.8.8
   CDP-1,2-dihexadecanoylglycerol + L-Serine => CMP + H+ + Phosphatidylserine (dihexadecanoyl, n-C16:0)  (cytosol)
   Genes: WP_014828018.1

38. Phosphatidylserine decarboxylase (n-C16:0), EC 4.1.1.65
   H+ + Phosphatidylserine (dihexadecanoyl, n-C16:0) => CO2 + Phosphatidylethanolamine (dihexadecanoyl, n-C16:0)  (cytosol)
   Genes: WP_014826687.1

39. Phosphatidate phosphatase (n-C16:0), EC 3.1.3.4
   H2O + 1,2-dihexadecanoyl-sn-glycerol 3-phosphate => 1,2-Diacyl-sn-glycerol (dihexadecanoyl, n-C16:0) + Phosphate  (cytosol)

40. Diacylglycerol kinase (n-C16:0), EC 2.7.1.107
   1,2-Diacyl-sn-glycerol (dihexadecanoyl, n-C16:0) + ATP => ADP + H+ + 1,2-dihexadecanoyl-sn-glycerol 3-phosphate  (cytosol)
   Genes: WP_014828851.1 or WP_049804128.1

41. Acyl-(acyl carrier protein):phosphate acyltransferase (C16:1)
   H+ + Cis-hexadec-9-enoyl-[acyl-carrier protein] (n-C16:1) + Phosphate => Acyl carrier protein + Hexadecanoyl-phosphate (n-C16:1)  (cytosol)
   Genes: WP_014828528.1

42. Acyl-phosphate:glycerol-3-phosphate acyltransferase (C16:1)
   Glycerol 3-phosphate + Hexadecanoyl-phosphate (n-C16:1) => 1-hexadec-9-enoyl-sn-glycerol 3-phosphate + H+ + Phosphate  (cytosol)
   Genes: WP_014826819.1

43. 1-hexadec-7-enoyl-sn-glycerol 3-phosphate O-acyltransferase (n-C16:1), EC 2.3.1.51
   1-hexadec-9-enoyl-sn-glycerol 3-phosphate + Cis-hexadec-9-enoyl-[acyl-carrier protein] (n-C16:1) => Acyl carrier protein + 1,2-dihexadec-9-enoyl-sn-glycerol 3-phosphate  (cytosol)
   Genes: WP_014826716.1 or WP_014826813.1

44. CDP-diacylglycerol synthetase (n-C16:1), EC 2.7.7.41
   CTP + H+ + 1,2-dihexadec-9-enoyl-sn-glycerol 3-phosphate => CDP-1,2-dihexadec-9-enoylglycerol + Diphosphate  (cytosol)
   Genes: WP_014828411.1 or WP_014828423.1

45. Phosphatidylglycerol synthase (n-C16:1), EC 2.7.8.5
   CDP-1,2-dihexadec-9-enoylglycerol + Glycerol 3-phosphate => CMP + H+ + Phosphatidylglycerophosphate (dihexadec-9-enoyl, n-C16:1)  (cytosol)
   Genes: WP_014828107.1

46. Phosphatidylglycerol phosphate phosphatase (n-C16:1), EC 3.1.3.27
   H2O + Phosphatidylglycerophosphate (dihexadec-9-enoyl, n-C16:1) => Phosphatidylglycerol (dihexadec-9-enoyl, n-C16:1) + Phosphate  (cytosol)

47. Phosphatidylserine syntase (n-C16:1), EC 2.7.8.8
   CDP-1,2-dihexadec-9-enoylglycerol + L-Serine => CMP + H+ + Phosphatidylserine (dihexadec-9-enoyl, n-C16:1)  (cytosol)
   Genes: WP_014828018.1

48. Phosphatidylserine decarboxylase (n-C16:1), EC 4.1.1.65
   H+ + Phosphatidylserine (dihexadec-9-enoyl, n-C16:1) => CO2 + Phosphatidylethanolamine (dihexadec-9enoyl, n-C16:1)  (cytosol)
   Genes: WP_014826687.1

49. Acyl-(acyl carrier protein):phosphate acyltransferase (C18:0)
   H+ + Octadecanoyl-ACP (n-C18:0ACP) + Phosphate => Acyl carrier protein + Octadecanoyl-phosphate (n-C18:0)  (cytosol)
   Genes: WP_014828528.1

50. Acyl-phosphate:glycerol-3-phosphate acyltransferase (C18:0)
   Glycerol 3-phosphate + Octadecanoyl-phosphate (n-C18:0) => 1-octadecanoyl-sn-glycerol 3-phosphate + H+ + Phosphate  (cytosol)
   Genes: WP_014826819.1

51. 1-octadecanoyl-sn-glycerol 3-phosphate O-acyltransferase (n-C18:0), EC 2.3.1.51
   1-octadecanoyl-sn-glycerol 3-phosphate + Octadecanoyl-ACP (n-C18:0ACP) => Acyl carrier protein + 1,2-dioctadecanoyl-sn-glycerol 3-phosphate  (cytosol)
   Genes: WP_014826716.1 or WP_014826813.1

52. CDP-diacylglycerol synthetase (n-C18:0), EC 2.7.7.41
   CTP + H+ + 1,2-dioctadecanoyl-sn-glycerol 3-phosphate => CDP-1,2-dioctadecanoylglycerol + Diphosphate  (cytosol)
   Genes: WP_014828411.1 or WP_014828423.1

53. Phosphatidylglycerol synthase (n-C18:0), EC 2.7.8.5
   CDP-1,2-dioctadecanoylglycerol + Glycerol 3-phosphate => CMP + H+ + Phosphatidylglycerophosphate (dioctadecanoyl, n-C18:0)  (cytosol)
   Genes: WP_014828107.1

54. Phosphatidylglycerol phosphate phosphatase (n-C18:0), EC 3.1.3.27
   H2O + Phosphatidylglycerophosphate (dioctadecanoyl, n-C18:0) => Phosphatidylglycerol (dioctadecanoyl, n-C18:0) + Phosphate  (cytosol)

55. Phosphatidylserine syntase (n-C18:0), EC 2.7.8.8
   CDP-1,2-dioctadecanoylglycerol + L-Serine => CMP + H+ + Phosphatidylserine (dioctadecanoyl, n-C18:0)  (cytosol)
   Genes: WP_014828018.1

56. Phosphatidylserine decarboxylase (n-C18:0), EC 4.1.1.65
   H+ + Phosphatidylserine (dioctadecanoyl, n-C18:0) => CO2 + Phosphatidylethanolamine (dioctadecanoyl, n-C18:0)  (cytosol)
   Genes: WP_014826687.1

57. Phosphatidate phosphatase (n-C18:0)
   H2O + 1,2-dioctadecanoyl-sn-glycerol 3-phosphate => 1,2-Diacyl-sn-glycerol (dioctadecanoyl, n-C18:0) + Phosphate  (cytosol)

58. Diacylglycerol kinase (n-C18:0)
   1,2-Diacyl-sn-glycerol (dioctadecanoyl, n-C18:0) + ATP => ADP + H+ + 1,2-dioctadecanoyl-sn-glycerol 3-phosphate  (cytosol)
   Genes: WP_014828851.1 or WP_049804128.1

59. Acyl-(acyl carrier protein):phosphate acyltransferase (C18:1)
   H+ + Cis-octadec-11-enoyl-[acyl-carrier protein] (n-C18:1) + Phosphate => Acyl carrier protein + Octadecanoyl-phosphate (n-C18:1)  (cytosol)
   Genes: WP_014828528.1

60. Acyl-phosphate:glycerol-3-phosphate acyltransferase (C18:1)
   Glycerol 3-phosphate + Octadecanoyl-phosphate (n-C18:1) => 1-octadec-11-enoyl-sn-glycerol 3-phosphate + H+ + Phosphate  (cytosol)
   Genes: WP_014826819.1

61. 1-octadec-7-enoyl-sn-glycerol 3-phosphate O-acyltransferase (n-C18:1), EC 2.3.1.51
   1-octadec-11-enoyl-sn-glycerol 3-phosphate + Cis-octadec-11-enoyl-[acyl-carrier protein] (n-C18:1) => Acyl carrier protein + 1,2-dioctadec-11-enoyl-sn-glycerol 3-phosphate  (cytosol)
   Genes: WP_014826716.1 or WP_014826813.1

62. CDP-diacylglycerol synthetase (n-C18:1), EC 2.7.7.41
   CTP + H+ + 1,2-dioctadec-11-enoyl-sn-glycerol 3-phosphate => CDP-1,2-dioctadec-11-enoylglycerol + Diphosphate  (cytosol)
   Genes: WP_014828411.1 or WP_014828423.1

63. Phosphatidylglycerol synthase (n-C18:1), EC 2.7.8.5
   CDP-1,2-dioctadec-11-enoylglycerol + Glycerol 3-phosphate => CMP + H+ + Phosphatidylglycerophosphate (dioctadec-11-enoyl, n-C18:1)  (cytosol)
   Genes: WP_014828107.1

64. Phosphatidylglycerol phosphate phosphatase (n-C18:1), EC 3.1.3.27
   H2O + Phosphatidylglycerophosphate (dioctadec-11-enoyl, n-C18:1) => Phosphatidylglycerol (dioctadec-11-enoyl, n-C18:1) + Phosphate  (cytosol)

65. Phosphatidylserine syntase (n-C18:1), EC 2.7.8.8
   CDP-1,2-dioctadec-11-enoylglycerol + L-Serine => CMP + H+ + Phosphatidylserine (dioctadec-11-enoyl, n-C18:1)  (cytosol)
   Genes: WP_014828018.1

66. Phosphatidylserine decarboxylase (n-C18:1), EC 4.1.1.65
   H+ + Phosphatidylserine (dioctadec-11-enoyl, n-C18:1) => CO2 + Phosphatidylethanolamine (dioctadec-11-enoyl, n-C18:1)  (cytosol)
   Genes: WP_014826687.1

67. Phosphatidate phosphatase (n-C18:1)
   H2O + 1,2-dioctadec-11-enoyl-sn-glycerol 3-phosphate => 1,2-Diacyl-sn-glycerol (dioctadec-11-enoyl, n-C18:1) + Phosphate  (cytosol)

68. Diacylglycerol kinase (n-C18:1)
   1,2-Diacyl-sn-glycerol (dioctadec-11-enoyl, n-C18:1) + ATP => ADP + H+ + 1,2-dioctadec-11-enoyl-sn-glycerol 3-phosphate  (cytosol)
   Genes: WP_014828851.1 or WP_049804128.1

69. Diacylglycerol kinase (n-C14:1)
   1,2-Diacyl-sn-glycerol (ditetradec-7-enoyl, n-C14:1) + ATP => ADP + H+ + 1,2-ditetradec-7-enoyl-sn-glycerol 3-phosphate  (cytosol)
   Genes: WP_014828851.1 or WP_049804128.1

70. Glycerol-3-phosphate acyltransferase (C12:0), EC 2.3.1.15
   Dodecanoyl-ACP (n-C12:0ACP) + Glycerol 3-phosphate => 1-dodecanoyl-sn-glycerol 3-phosphate + Acyl carrier protein  (cytosol)
   Genes: WP_014828528.1

71. Glycerol-3-phosphate acyltransferase (C14:0), EC 2.3.1.15
   Glycerol 3-phosphate + Myristoyl-ACP (n-C14:0ACP) => 1-tetradecanoyl-sn-glycerol 3-phosphate + Acyl carrier protein  (cytosol)
   Genes: WP_014828528.1

72. Glycerol-3-phosphate acyltransferase (C16:0), EC 2.3.1.15
   Glycerol 3-phosphate + Palmitoyl-ACP (n-C16:0ACP) => 1-hexadecanoyl-sn-glycerol 3-phosphate + Acyl carrier protein  (cytosol)
   Genes: WP_014828528.1

73. Glycerol-3-phosphate acyltransferase (C16:1), EC 2.3.1.15
   Glycerol 3-phosphate + Cis-hexadec-9-enoyl-[acyl-carrier protein] (n-C16:1) => 1-hexadec-9-enoyl-sn-glycerol 3-phosphate + Acyl carrier protein  (cytosol)
   Genes: WP_014828528.1

74. Glycerol-3-phosphate acyltransferase (C18:0), EC 2.3.1.15
   Glycerol 3-phosphate + Octadecanoyl-ACP (n-C18:0ACP) => 1-octadecanoyl-sn-glycerol 3-phosphate + Acyl carrier protein  (cytosol)
   Genes: WP_014828528.1

75. Glycerol-3-phosphate acyltransferase (C18:1), EC 2.3.1.15
   Glycerol 3-phosphate + Cis-octadec-11-enoyl-[acyl-carrier protein] (n-C18:1) => 1-octadec-11-enoyl-sn-glycerol 3-phosphate + Acyl carrier protein  (cytosol)
   Genes: WP_014828528.1

76. Glycerol-3-phosphate dehydrogenase (NAD), EC 1.1.1.94
   Glycerol 3-phosphate + NAD+ <=> Dihydroxyacetone phosphate + H+ + NADH  (cytosol)
   Genes: WP_014825490.1 or WP_014826820.1

77. Phosphatidate phosphatase (periplasmic, n-C14:1)
   H2O + 1,2-ditetradec-7-enoyl-sn-glycerol 3-phosphate => 1,2-Diacyl-sn-glycerol (ditetradec-7-enoyl, n-C14:1) + Phosphate  (periplasm)

78. Phosphatidylglycerol phosphate phosphatase (periplasm, n-C14:0), EC 3.1.3.27
   H2O + Phosphatidylglycerophosphate (didodecanoyl, n-C12:0) => Phosphatidylglycerol (didodecanoyl, n-C12:0) + Phosphate  (periplasm)

79. Phospholipase A2 (phosphatidylglycerol, n-C12:0) (periplasm)
   H2O + Phosphatidylglycerol (didodecanoyl, n-C12:0) => 1-Acyl-sn-glycero-3-phosphoglycerol (n-C12:0) + Dodecanoate (n-C12:0) + H+  (periplasm)

80. Lysophospholipase L1 (2-acylglycerophosphoglycerol, n-C12:0) (periplasm)
   1-Acyl-sn-glycero-3-phosphoglycerol (n-C12:0) + H2O => Dodecanoate (n-C12:0) + Glycerophosphoglycerol + H+  (periplasm)
   Genes: WP_014829216.1

81. Phosphatidylglycerol phosphate phosphatase (periplasm, n-C14:0)
   H2O + Phosphatidylglycerophosphate (ditetradecanoyl, n-C14:0) => Phosphatidylglycerol (ditetradecanoyl, n-C14:0) + Phosphate  (periplasm)

82. Phospholipase A2 (phosphatidylglycerol, n-C14:0) (periplasm)
   H2O + Phosphatidylglycerol (ditetradecanoyl, n-C14:0) => 1-Acyl-sn-glycero-3-phosphoglycerol (n-C14:0) + H+ + Tetradecanoate (n-C14:0)  (periplasm)

83. Lysophospholipase L1 (2-acylglycerophosphoglycerol, n-C14:0) (periplasm)
   1-Acyl-sn-glycero-3-phosphoglycerol (n-C14:0) + H2O => Glycerophosphoglycerol + H+ + Tetradecanoate (n-C14:0)  (periplasm)
   Genes: WP_014829216.1

84. Phosphatidylglycerol phosphate phosphatase (periplasm, n-C16:0), EC 3.1.3.27
   H2O + Phosphatidylglycerophosphate (dihexadecanoyl, n-C16:0) => Phosphatidylglycerol (dihexadecanoyl, n-C16:0) + Phosphate  (periplasm)

85. Phospholipase A2 (phosphatidylglycerol, n-C16:0) (periplasm)
   H2O + Phosphatidylglycerol (dihexadecanoyl, n-C16:0) => 1-Acyl-sn-glycero-3-phosphoglycerol (n-C16:0) + H+ + Hexadecanoate (n-C16:0)  (periplasm)

86. Lysophospholipase L1 (2-acylglycerophosphoglycerol, n-C16:0) (periplasm)
   1-Acyl-sn-glycero-3-phosphoglycerol (n-C16:0) + H2O => Glycerophosphoglycerol + H+ + Hexadecanoate (n-C16:0)  (periplasm)
   Genes: WP_014829216.1

87. Phosphatidylglycerol phosphate phosphatase (periplasm, n-C16:1), EC 3.1.3.27
   H2O + Phosphatidylglycerophosphate (dihexadec-9-enoyl, n-C16:1) => Phosphatidylglycerol (dihexadec-9-enoyl, n-C16:1) + Phosphate  (periplasm)

88. Phospholipase A2 (phosphatidylglycerol, n-C16:1) (periplasm)
   H2O + Phosphatidylglycerol (dihexadec-9-enoyl, n-C16:1) => 1-Acyl-sn-glycero-3-phosphoglycerol (n-C16:1) + H+ + Hexadecenoate (n-C16:1)  (periplasm)

89. Lysophospholipase L1 (2-acylglycerophosphoglycerol, n-C16:1) (periplasm)
   1-Acyl-sn-glycero-3-phosphoglycerol (n-C16:1) + H2O => Glycerophosphoglycerol + H+ + Hexadecenoate (n-C16:1)  (periplasm)
   Genes: WP_014829216.1

90. Phosphatidylglycerol phosphate phosphatase (periplasm, n-C18:0), EC 3.1.3.27
   H2O + Phosphatidylglycerophosphate (dioctadecanoyl, n-C18:0) => Phosphatidylglycerol (dioctadecanoyl, n-C18:0) + Phosphate  (periplasm)

91. Phospholipase A2 (phosphatidylglycerol, n-C18:0) (periplasm)
   H2O + Phosphatidylglycerol (dioctadecanoyl, n-C18:0) => 1-Acyl-sn-glycero-3-phosphoglycerol (n-C18:0) + H+ + Octadecanoate (n-C18:0)  (periplasm)

92. Lysophospholipase L1 (2-acylglycerophosphoglycerol, n-C18:0) (periplasm)
   1-Acyl-sn-glycero-3-phosphoglycerol (n-C18:0) + H2O => Glycerophosphoglycerol + H+ + Octadecanoate (n-C18:0)  (periplasm)
   Genes: WP_014829216.1

93. Phosphatidylglycerol phosphate phosphatase (periplasm, n-C18:1), EC 3.1.3.27
   H2O + Phosphatidylglycerophosphate (dioctadec-11-enoyl, n-C18:1) => Phosphatidylglycerol (dioctadec-11-enoyl, n-C18:1) + Phosphate  (periplasm)

94. Phospholipase A2 (phosphatidylglycerol, n-C18:1) (periplasm)
   H2O + Phosphatidylglycerol (dioctadec-11-enoyl, n-C18:1) => 1-Acyl-sn-glycero-3-phosphoglycerol (n-C18:1) + H+ + Octadecenoate (n-C18:1)  (periplasm)

95. Lysophospholipase L1 (2-acylglycerophosphoglycerol, n-C18:1) (periplasm)
   1-Acyl-sn-glycero-3-phosphoglycerol (n-C18:1) + H2O => Glycerophosphoglycerol + H+ + Octadecenoate (n-C18:1)  (periplasm)
   Genes: WP_014829216.1

96. Phospholipase A1 (phosphatidylethanolamine, n-C14:1) (periplasm)
   H2O + Phosphatidylethanolamine (ditetradec-7-enoyl, n-C14:1) => 2-Acyl-sn-glycero-3-phosphoethanolamine (n-C14:1) + H+ + Tetradecenoate (n-C14:1)  (periplasm)

97. Phospholipase A1 (phosphatidylglycerol, n-C14:1) (periplasm)
   H2O + Phosphatidylglycerol (ditetradec-7-enoyl, n-C14:1) => 2-Acyl-sn-glycero-3-phosphoglycerol (n-C14:1) + H+ + Tetradecenoate (n-C14:1)  (periplasm)

98. Phospholipase A2 (phosphatidate, n-C12:0) (periplasm), EC 3.1.1.4
   H2O + 1,2-didodecanoyl-sn-glycerol 3-phosphate => 1-dodecanoyl-sn-glycerol 3-phosphate + Dodecanoate (n-C12:0) + H+  (periplasm)

99. Lysophospholipase L1 (2-acylglycerophosphotidate, n-C12:0) (periplasm), EC 3.1.1.5
   1-dodecanoyl-sn-glycerol 3-phosphate + H2O => Dodecanoate (n-C12:0) + Glycerol 3-phosphate + H+  (periplasm)
   Genes: WP_014829216.1

100. Phospholipase A2 (phosphatidate, n-C14:0) (periplasm), EC 3.1.1.4
   H2O + 1,2-ditetradecanoyl-sn-glycerol 3-phosphate => 1-tetradecanoyl-sn-glycerol 3-phosphate + H+ + Tetradecanoate (n-C14:0)  (periplasm)

101. Lysophospholipase L1 (2-acylglycerophosphotidate, n-C14:0) (periplasm), EC 3.1.1.5
   1-tetradecanoyl-sn-glycerol 3-phosphate + H2O => Glycerol 3-phosphate + H+ + Tetradecanoate (n-C14:0)  (periplasm)
   Genes: WP_014829216.1

102. Phospholipase A2 (phosphatidate, n-C14:1) (periplasm), EC 3.1.1.4
   H2O + 1,2-ditetradec-7-enoyl-sn-glycerol 3-phosphate => 1-tetradec-7-enoyl-sn-glycerol 3-phosphate + H+ + Tetradecenoate (n-C14:1)  (periplasm)

103. Lysophospholipase L1 (2-acylglycerophosphotidate, n-C14:1) (periplasm), EC 3.1.1.5
   1-tetradec-7-enoyl-sn-glycerol 3-phosphate + H2O => Glycerol 3-phosphate + H+ + Tetradecenoate (n-C14:1)  (periplasm)
   Genes: WP_014829216.1

104. Phospholipase A2 (phosphatidate, n-C16:0) (periplasm), EC 3.1.1.4
   H2O + 1,2-dihexadecanoyl-sn-glycerol 3-phosphate => 1-hexadecanoyl-sn-glycerol 3-phosphate + H+ + Hexadecanoate (n-C16:0)  (periplasm)

105. Lysophospholipase L1 (2-acylglycerophosphotidate, n-C16:0) (periplasm), EC 3.1.1.5
   1-hexadecanoyl-sn-glycerol 3-phosphate + H2O => Glycerol 3-phosphate + H+ + Hexadecanoate (n-C16:0)  (periplasm)
   Genes: WP_014829216.1

106. Phospholipase A2 (phosphatidate, n-C16:1) (periplasm)
   H2O + 1,2-dihexadec-9-enoyl-sn-glycerol 3-phosphate => 1-hexadec-9-enoyl-sn-glycerol 3-phosphate + H+ + Hexadecenoate (n-C16:1)  (periplasm)

107. Lysophospholipase L1 (2-acylglycerophosphotidate, n-C16:1) (periplasm)
   1-hexadec-9-enoyl-sn-glycerol 3-phosphate + H2O => Glycerol 3-phosphate + H+ + Hexadecenoate (n-C16:1)  (periplasm)
   Genes: WP_014829216.1

108. Phospholipase A2 (phosphatidate, n-C18:0) (periplasm), EC 3.1.1.4
   H2O + 1,2-dioctadecanoyl-sn-glycerol 3-phosphate => 1-octadecanoyl-sn-glycerol 3-phosphate + H+ + Octadecanoate (n-C18:0)  (periplasm)

109. Lysophospholipase L1 (2-acylglycerophosphotidate, n-C18:0) (periplasm), EC 3.1.1.5
   1-octadecanoyl-sn-glycerol 3-phosphate + H2O => Glycerol 3-phosphate + H+ + Octadecanoate (n-C18:0)  (periplasm)
   Genes: WP_014829216.1

110. Phospholipase A2 (phosphatidate, n-C18:1) (periplasm)
   H2O + 1,2-dioctadec-11-enoyl-sn-glycerol 3-phosphate => 1-octadec-11-enoyl-sn-glycerol 3-phosphate + H+ + Octadecenoate (n-C18:1)  (periplasm)

111. Lysophospholipase L1 (2-acylglycerophosphotidate, n-C18:1) (periplasm)
   1-octadec-11-enoyl-sn-glycerol 3-phosphate + H2O => Glycerol 3-phosphate + H+ + Octadecenoate (n-C18:1)  (periplasm)
   Genes: WP_014829216.1

112. Phospholipase A2 (phosphatidylethanolamine, n-C12:0) (periplasm)
   H2O + Phosphatidylethanolamine (didodecanoyl, n-C12:0) => 1-Acyl-sn-glycero-3-phosphoethanolamine (n-C12:0) + Dodecanoate (n-C12:0) + H+  (periplasm)

113. Lysophospholipase L1 (2-acylglycerophosphoethanolamine, n-C12:0) (periplasm)
   1-Acyl-sn-glycero-3-phosphoethanolamine (n-C12:0) + H2O => Dodecanoate (n-C12:0) + Sn-Glycero-3-phosphoethanolamine + H+  (periplasm)
   Genes: WP_014829216.1

114. Phospholipase A2 (phosphatidylethanolamine, n-C14:0) (periplasm)
   H2O + Phosphatidylethanolamine (ditetradecanoyl, n-C14:0) => 1-Acyl-sn-glycero-3-phosphoethanolamine (n-C14:0) + H+ + Tetradecanoate (n-C14:0)  (periplasm)

115. Lysophospholipase L1 (2-acylglycerophosphoethanolamine, n-C14:0) (periplasm)
   1-Acyl-sn-glycero-3-phosphoethanolamine (n-C14:0) + H2O => Sn-Glycero-3-phosphoethanolamine + H+ + Tetradecanoate (n-C14:0)  (periplasm)
   Genes: WP_014829216.1

116. Phospholipase A2 (phosphatidylethanolamine, n-C16:0) (periplasm)
   H2O + Phosphatidylethanolamine (dihexadecanoyl, n-C16:0) => 1-Acyl-sn-glycero-3-phosphoethanolamine (n-C16:0) + H+ + Hexadecanoate (n-C16:0)  (periplasm)

117. Lysophospholipase L1 (2-acylglycerophosphoethanolamine, n-C16:0) (periplasm)
   1-Acyl-sn-glycero-3-phosphoethanolamine (n-C16:0) + H2O => Sn-Glycero-3-phosphoethanolamine + H+ + Hexadecanoate (n-C16:0)  (periplasm)
   Genes: WP_014829216.1

118. Phospholipase A2 (phosphatidylethanolamine, n-C16:1) (periplasm)
   H2O + Phosphatidylethanolamine (dihexadec-9enoyl, n-C16:1) => 1-Acyl-sn-glycero-3-phosphoethanolamine (n-C16:1) + H+ + Hexadecenoate (n-C16:1)  (periplasm)

119. Lysophospholipase L1 (2-acylglycerophosphoethanolamine, n-C16:1) (periplasm)
   1-Acyl-sn-glycero-3-phosphoethanolamine (n-C16:1) + H2O => Sn-Glycero-3-phosphoethanolamine + H+ + Hexadecenoate (n-C16:1)  (periplasm)
   Genes: WP_014829216.1

120. Phospholipase A2 (phosphatidylethanolamine, n-C18:0) (periplasm)
   H2O + Phosphatidylethanolamine (dioctadecanoyl, n-C18:0) => 1-Acyl-sn-glycero-3-phosphoethanolamine (n-C18:0) + H+ + Octadecanoate (n-C18:0)  (periplasm)

121. Lysophospholipase L1 (2-acylglycerophosphoethanolamine, n-C18:0) (periplasm)
   1-Acyl-sn-glycero-3-phosphoethanolamine (n-C18:0) + H2O => Sn-Glycero-3-phosphoethanolamine + H+ + Octadecanoate (n-C18:0)  (periplasm)
   Genes: WP_014829216.1

122. Phospholipase A2 (phosphatidylethanolamine, n-C18:1) (periplasm)
   H2O + Phosphatidylethanolamine (dioctadec-11-enoyl, n-C18:1) => 1-Acyl-sn-glycero-3-phosphoethanolamine (n-C18:1) + H+ + Octadecenoate (n-C18:1)  (periplasm)

123. Lysophospholipase L1 (2-acylglycerophosphoethanolamine, n-C18:1) (periplasm)
   1-Acyl-sn-glycero-3-phosphoethanolamine (n-C18:1) + H2O => Sn-Glycero-3-phosphoethanolamine + H+ + Octadecenoate (n-C18:1)  (periplasm)
   Genes: WP_014829216.1